EMBL GEMs Chryseobacterium formosense LMG 24722: Mannan Metabolism
Organism: Chryseobacterium formosense LMG 24722
3 reactions and 1 gene.
The model file names no subsystems; reactions are grouped by the subsystem or pathway that their identifiers have in BiGG, VMH, KEGG or MetaCyc, so a group may be only a fragment of its pathway.

1. Mannase
   H2O + Mannotetraose -> D-Mannose + Mannotriose (beta-1,4)  (cytosol)
   Genes: WP_034678683.1

2. Mannase
   H2O + Mannotriose (beta-1,4) -> D-Mannose + Mannobiose (beta-1,4)  (cytosol)
   Genes: WP_034678683.1

3. Mannase
   H2O + Mannobiose (beta-1,4) -> 2 D-Mannose  (cytosol)
   Genes: WP_034678683.1